Organism: Amborella trichopoda
Source: MapMan bin assignment (PLAZA 5.0)

Complex (12):
ATR0135G001 ATR0174G033 ATR0605G395 ATR0618G419 ATR0680G016 ATR0691G104 ATR0693G333 ATR0796G238 ATR0796G310 ATR0796G317 ATR1089G003 ATR1149G098

Complex (10):
ATR0303G004, ATR0306G004, ATR0598G170, ATR0665G643, ATR0681G398, ATR0733G070, ATR0763G199, ATR0824G259, ATR1088G031, ATR1098G153

Assembly (30):
ATR0665G546 ATR0602G295 ATR0626G312 ATR0559G337 ATR0680G109 ATR1089G004 ATR0626G080 ATR0584G027 ATR0824G256 ATR0057G039 ATR0594G051 ATR1152G043 ATR0582G091 ATR0100G054 ATR0693G305 ATR0580G316 ATR0693G119 ATR0661G296 ATR0618G114 ATR0787G157 ATR0661G434 ATR0665G506 ATR0807G102 ATR0829G128 ATR0743G202
ATR0796G227 ATR0730G016 ATR1047G001 ATR1136G186 ATR0796G057

Repair and reassembly cycle (9):
ATR0033G026, ATR0317G110, ATR0661G126, ATR0665G054, ATR0697G079, ATR0730G054, ATR0824G252, ATR0912G003, ATR1136G020

Photosynthetic acclimation (26):
ATR0021G027, ATR0022G048, ATR0069G016, ATR0174G037, ATR0177G008, ATR0564G194, ATR0580G253, ATR0584G037, ATR0589G121, ATR0598G180, ATR0605G380, ATR0626G413, ATR0661G555, ATR0681G159, ATR0681G332, ATR0691G295, ATR0693G200, ATR0721G096, ATR0730G092, ATR0737G105, ATR0752G046, ATR0782G241, ATR1120G128, ATR1126G066, ATR1127G143,
ATR1127G162

MapMan bin: Photosynthesis > photophosphorylation > photosystem II
Identifier: 1.1.1
Parent bin: Photosynthesis > photophosphorylation
Child terms with annotated genes: Photosynthesis > photophosphorylation > photosystem II > LHC-II complex (12); Photosynthesis > photophosphorylation > photosystem II > PS-II complex (10); Photosynthesis > photophosphorylation > photosystem II > assembly (30); Photosynthesis > photophosphorylation > photosystem II > repair and reassembly cycle (9); Photosynthesis > photophosphorylation > photosystem II > photosynthetic acclimation (26)
